# Galactose metabolism - Pseudomonas phytophila
KEGG pathway ppao00052
Organism: Pseudomonas phytophila (Prokaryotes > Bacteria > other Gammaproteobacteria > Pseudomonas)
Projected from a reference pathway through KEGG orthologs, so not all of it need apply to this organism.
Class: Metabolism > Carbohydrate metabolism

Galactonate degradation, De Ley-Doudoroff pathway, galactonate => glycerate-3P (module M00552, complete in this genome)
1. D-Galactonate => 2-Dehydro-3-deoxy-D-galactonate. D-Galactonate <=> 2-Dehydro-3-deoxy-D-galactonate + H2O (R03033, EC 4.2.1.6). Catalysed by galactonate dehydratase: dgoD (K3169_18840).
2. 2-Dehydro-3-deoxy-D-galactonate => 2-Dehydro-3-deoxy-6-phospho-D-galactonate. ATP + 2-Dehydro-3-deoxy-D-galactonate <=> ADP + 2-Dehydro-3-deoxy-6-phospho-D-galactonate (R03387, EC 2.7.1.58). Catalysed by 2-dehydro-3-deoxygalactonokinase: K3169_18850.
3. 2-Dehydro-3-deoxy-6-phospho-D-galactonate => D-Glyceraldehyde 3-phosphate. 2-Dehydro-3-deoxy-6-phospho-D-galactonate <=> Pyruvate + D-Glyceraldehyde 3-phosphate (R01064, EC 4.1.2.21). Catalysed by 2-dehydro-3-deoxyphosphogalactonate aldolase: K3169_18845.
4. D-Glyceraldehyde 3-phosphate => 3-Phospho-D-glyceroyl phosphate. D-Glyceraldehyde 3-phosphate + Orthophosphate + NAD+ <=> 3-Phospho-D-glyceroyl phosphate + NADH + H+ (R01061, EC 1.2.1.12). Catalysed by glyceraldehyde 3-phosphate dehydrogenase (phosphorylating): gap (K3169_07015), K3169_11795.
5. 3-Phospho-D-glyceroyl phosphate => 3-Phospho-D-glycerate. ATP + 3-Phospho-D-glycerate <=> ADP + 3-Phospho-D-glyceroyl phosphate (R01512, EC 2.7.2.3). Catalysed by phosphoglycerate kinase: K3169_01960.

UDP-Galf biosynthesis, UDP-Glc => UDP-Galf (module M01004, complete in this genome)
1. UDP-glucose <=> UDP-alpha-D-galactose (R00291, EC 5.1.3.2). Catalysed by UDP-glucose 4-epimerase: galE (K3169_24480), K3169_27015.
2. UDP-alpha-D-galactose <=> UDP-alpha-D-galactofuranose (R00505, EC 5.4.99.9). Catalysed by UDP-galactopyranose mutase: glf (K3169_24470).

Further reactions
D-Galactose <=> alpha-D-Galactose (R10619, EC 5.1.3.3). Catalysed by aldose 1-epimerase: K3169_16795, K3169_26015.
Galactitol => D-Tagatose. Galactitol + NAD+ <=> D-Tagatose + NADH + H+ (R02928, EC 1.1.1.16). Catalysed by galactitol 2-dehydrogenase / sorbitol dehydrogenase: K3169_17970.
D-Galactose => D-Galactono-1,4-lactone. D-Galactose + NAD+ <=> D-Galactono-1,4-lactone + NADH + H+ (R01094, EC 1.1.1.48). Catalysed by D-galactose 1-dehydrogenase: K3169_10205.
D-Galactose => D-Galactono-1,4-lactone. D-Galactose + NADP+ <=> D-Galactono-1,4-lactone + NADPH + H+ (R01097, EC 1.1.1.48). Catalysed by D-galactose 1-dehydrogenase: K3169_10205.
alpha-D-Glucose <=> alpha-D-Glucose 6-phosphate. ATP + alpha-D-Glucose <=> ADP + alpha-D-Glucose 6-phosphate (R01786, EC 2.7.1.2). Catalysed by glucokinase: K3169_07025.
Sucrose => D-Glucose + D-Fructose. Sucrose + H2O <=> D-Fructose + D-Glucose (R00801, EC 3.2.1.20). Catalysed by alpha-glucosidase: K3169_24570.
D-Glucose 1-phosphate <=> UDP-glucose. UTP + D-Glucose 1-phosphate <=> Diphosphate + UDP-glucose (R00289, EC 2.7.7.9). Catalysed by UTP--glucose-1-phosphate uridylyltransferase: galU (K3169_16420).
D-Glucose 1-phosphate <=> alpha-D-Glucose 6-phosphate (R00959, EC 5.4.2.2). Catalysed by phosphoglucomutase: pgm (K3169_15760); phosphomannomutase / phosphoglucomutase: K3169_00770.

Modules complete in this genome
Galactonate degradation, De Ley-Doudoroff pathway, galactonate => glycerate-3P (M00552)
UDP-Galf biosynthesis, UDP-Glc => UDP-Galf (M01004)
